Protein glycosylation in Microbulbifer thermotolerans

Class: Protein modification. Proteins placed by automatic annotation (unreviewed entries).

Other members. Genes: A3224_11795 (A0A143HN63)
